One subsystem of EMBL GEMs Indibacter alkaliphilus LW1, a genome-scale metabolic model of Indibacter alkaliphilus LW1: 16 reactions and 8 genes.
The model file names no subsystems; reactions are grouped by the subsystem or pathway that their identifiers have in BiGG, VMH, KEGG or MetaCyc, so a group may be only a fragment of its pathway.

reaction | equation | compartment | EC | gene rule | PMID
Lysine oxygenase | L-Lysine + O2 => CO2 + H+ + H2O + 5-Aminopentanamide | cytosol | 1.13.12.2 | WP_009032515.1 | -
APENTAMAH | H2O + 5-Aminopentanamide => 5-Aminopentanoate + Ammonia | cytosol | 3.5.1.30 | WP_009035738.1 | -
5-aminopentanoate:2-oxoglutarate aminotransferase | 2-Oxoglutarate + 5-Aminopentanoate <=> L-Glutamate + 5-Oxopentanoate | cytosol | 2.6.1.48 | - | -
2 aminoadipate transaminase | L-Glutamate + 2 Oxoadipate <=> 2-Oxoglutarate + L 2 Aminoadipate | cytosol | 2.6.1.39 | - | -
D Lysine2 oxoglutarate aminotransferase | 2-Oxoglutarate + D-Lysine <=> D-Glutamate + 6-Amino-2-oxohexanoate | cytosol | - | - | -
PPD2CSPp spontaneous cyclization reaction | 6-Amino-2-oxohexanoate <=> H2O + Delta1-Piperideine-2-carboxylate | cytosol | - | - | -
L PipecolateNADP 2 oxidoreductase | H+ + NADPH + Delta1-Piperideine-2-carboxylate => NADP+ + L-Pipecolate | cytosol | 1.5.1.21 | - | -
L Pipecolateoxygen 1 6 oxidoreductase | O2 + L-Pipecolate => H+ + Hydrogen peroxide + 2,3,4,5-Tetrahydropyridine-2-carboxylate | cytosol | 1.5.3.7 | - | -
AAPSAS | H+ + H2O + 2,3,4,5-Tetrahydropyridine-2-carboxylate <=> L 2 Aminoadipate 6 semialdehyde | cytosol | 1.2.1.31, 1.4.1.18 | - | -
L-aminoadipate-semialdehyde dehydrogenase (NADH) | H2O + NAD+ + L 2 Aminoadipate 6 semialdehyde => 2 H+ + NADH + L 2 Aminoadipate | cytosol | 1.2.1.31 | WP_009035441.1 | -
Glutarate-semialdehyde:NAD+ oxidoreductase | H2O + NAD+ + 5-Oxopentanoate => 2 H+ + NADH + Glutarate | cytosol | 1.2.1.20 | WP_009033619.1 | -
Glutaryl-CoA synthetase | ATP + CoA + Glutarate => ADP + Phosphate + Glutaryl-CoA | cytosol | 6.2.1.6 | WP_009035409.1 | -
Glutaryl-CoA dehydrogenase (citosol) | FAD + H+ + Glutaryl-CoA => Crotonoyl-CoA + CO2 + FADH2 | cytosol | 1.3.99.7 | WP_009036240.1 | -
Lysine racemase | L-Lysine <=> D-Lysine | cytosol | 5.1.1.9 | - | -
2 Oxoadipatelipoamde 2 oxidoreductase decarboxylating and acceptor succinylating | H+ + 2 Oxoadipate + Lipoamide => CO2 + S-Glutaryldihydrolipoamide | cytosol | 1.2.4.2 | WP_009035586.1 | -
Glutaryl CoAdihydrolipoamide S succinyltransferase | CoA + S-Glutaryldihydrolipoamide => Dihydrolipoamide + Glutaryl-CoA | cytosol | 2.3.1.61 | WP_009035585.1 | -

Genes: WP_009035441.1, WP_009035738.1, WP_009035409.1, WP_009035585.1, WP_009036240.1, WP_009032515.1, WP_009035586.1, WP_009033619.1

Subsystem: Lysine metabolism